UDP-alpha-D-glucuronate biosynthesis in Qingshengfaniella alkalisoli

Class: Nucleotide-sugar biosynthesis. Proteins placed by automatic annotation (unreviewed entries).

Sub-pathway: UDP-alpha-D-glucuronate from UDP-alpha-D-glucose
Step 1 of 1: UDP-glucose 6-dehydrogenase (EC 1.1.1.22). Genes: FPZ52_00565 (A0A5B8IUW7), FPZ52_00955 (A0A5B8IV28)
  UDP-alpha-D-glucose + 2 NAD(+) + H2O = UDP-alpha-D-glucuronate + 2 NADH + 3 H(+) [RHEA:23596]
